A KEGG organism pathway
Organism: Halomonas campaniensis (Prokaryotes > Bacteria > other Gammaproteobacteria > Halomonas)
Projected from a reference pathway through KEGG orthologs, so not all of it need apply to this organism.

Genes:
  FF32_03010: 16S ribosomal RNA [K01977]
  FF32_06455: 16S ribosomal RNA [K01977]
  FF32_06615: 16S ribosomal RNA [K01977]
  FF32_08115: 16S ribosomal RNA [K01977]
  FF32_12390: 16S ribosomal RNA [K01977]
  FF32_14360: 16S ribosomal RNA [K01977]
  FF32_03000: 23S ribosomal RNA [K01980]
  FF32_06465: 23S ribosomal RNA [K01980]
  FF32_06625: 23S ribosomal RNA [K01980]
  FF32_08130: 23S ribosomal RNA [K01980]
  FF32_12400: 23S ribosomal RNA [K01980]
  FF32_14375: 23S ribosomal RNA [K01980]
  FF32_02995: 5S ribosomal RNA [K01985]
  FF32_06470: 5S ribosomal RNA [K01985]
  FF32_06630: 5S ribosomal RNA [K01985]
  FF32_08135: 5S ribosomal RNA [K01985]
  FF32_12405: 5S ribosomal RNA [K01985]
  FF32_14380: 5S ribosomal RNA [K01985]
  rpsA (FF32_15995): 30S ribosomal protein S1 [K02945]
  FF32_08810: 30S ribosomal protein S2 [K02967]
  FF32_07300: 30S ribosomal protein S4 [K02986]
  FF32_07270: 30S ribosomal protein S5 [K02988]
  FF32_00245: 30S ribosomal protein S6 [K02990]
  FF32_07160: 30S ribosomal protein S7 [K02992]
  FF32_07255: 30S ribosomal protein S8 [K02994]
  FF32_17525: 30S ribosomal protein S9 [K02996]
  rpsJ (FF32_07180): 30S ribosomal protein S10 [K02946]
  FF32_07295: 30S ribosomal protein S11 [K02948]
  FF32_07155: 30S ribosomal protein S12 [K02950]
  FF32_07290: 30S ribosomal protein S13 [K02952]
  FF32_07250: 30S ribosomal protein S14 [K02954]
  FF32_07990: 30S ribosomal protein S15 [K02956]
  rpsP (FF32_08505): 30S ribosomal protein S16 [K02959]
  FF32_07230: 30S ribosomal protein S17 [K02961]
  rpsR (FF32_00240): 30S ribosomal protein S18 [K02963]
  FF32_07205: 30S ribosomal protein S19 [K02965]
  FF32_03165: 30S ribosomal protein S20 [K02968]
  rpsU (FF32_01505): 30S ribosomal protein S21 [K02970]
  FF32_07130: 50S ribosomal protein L1 [K02863]
  FF32_07200: 50S ribosomal protein L2 [K02886]
  FF32_07185: 50S ribosomal protein L3 [K02906]
  rplD (FF32_07190): 50S ribosomal protein L4 [K02926]
  FF32_07245: 50S ribosomal protein L5 [K02931]
  FF32_07260: 50S ribosomal protein L6 [K02933]
  rplI (FF32_00230): 50S ribosomal protein L9 [K02939]
  rplJ (FF32_07135): 50S ribosomal protein L10 [K02864]
  FF32_07125: 50S ribosomal protein L11 [K02867]
  rplL (FF32_07140): 50S ribosomal protein L7/L12 [K02935]
  FF32_17530: 50S ribosomal protein L13 [K02871]
  FF32_07235: 50S ribosomal protein L14 [K02874]
  FF32_07280: 50S ribosomal protein L15 [K02876]
  FF32_07220: 50S ribosomal protein L16 [K02878]
  rplQ (FF32_07310): 50S ribosomal protein L17 [K02879]
  FF32_07265: 50S ribosomal protein L18 [K02881]
  FF32_08520: 50S ribosomal protein L19 [K02884]
  rplT (FF32_14495): 50S ribosomal protein L20 [K02887]
  rplU (FF32_07655): 50S ribosomal protein L21 [K02888]
  FF32_07210: 50S ribosomal protein L22 [K02890]
  FF32_07195: 50S ribosomal protein L23 [K02892]
  rplX (FF32_07240): 50S ribosomal protein L24 [K02895]
  FF32_11805: 50S ribosomal protein L25 [K02897]
  rpmA (FF32_07660): 50S ribosomal protein L27 [K02899]
  rpmB (FF32_08735): 50S ribosomal protein L28 [K02902]
  FF32_07225: 50S ribosomal protein L29 [K02904]
  rpmD (FF32_07275): 50S ribosomal protein L30 [K02907]
  FF32_02495: 50S ribosomal protein L31 [K02909]
  rpmF (FF32_17275): 50S ribosomal protein L32 [K02911]
  rpmG (FF32_08740): 50S ribosomal protein L33 [K02913]
  rpmH (FF32_06260): 50S ribosomal protein L34 [K02914]
  FF32_14490: 50S ribosomal protein L35 [K02916]

Name of this pathway: Ribosome - Halomonas campaniensis
KEGG pathway hcs03010
Class: Genetic Information Processing > Translation
